Organism: Lotus japonicus
Source: MapMan bin assignment (PLAZA 5.0)

Aminodeoxychorismate synthase (1):
Lj5g0009066

Aminodeoxychorismate lyase (3):
Lj1g0008678, Lj1g0015589, Lj3g0018065

MapMan bin: Coenzyme metabolism > tetrahydrofolate metabolism > p-aminobenzoate biosynthesis
Identifier: 7.5.1
Parent bin: Coenzyme metabolism > tetrahydrofolate metabolism
Child terms with annotated genes: Coenzyme metabolism > tetrahydrofolate metabolism > p-aminobenzoate biosynthesis > aminodeoxychorismate synthase (1); Coenzyme metabolism > tetrahydrofolate metabolism > p-aminobenzoate biosynthesis > aminodeoxychorismate lyase (3)
